One subsystem of EMBL GEMs Desulfurobacterium thermolithotrophum DSM 11699, a genome-scale metabolic model of Desulfurobacterium thermolithotrophum DSM 11699: 13 reactions and 13 genes.
The model file names no subsystems; reactions are grouped by the subsystem or pathway that their identifiers have in BiGG, VMH, KEGG or MetaCyc, so a group may be only a fragment of its pathway.

reaction | equation | compartment | EC | gene rule | PMID
Aspartate kinase | L-Aspartate + ATP <-> 4-Phospho-L-aspartate + ADP | cytosol | 2.7.2.4 | WP_013637847.1 | -
Aspartate-semialdehyde dehydrogenase | L-Aspartate 4-semialdehyde + Nicotinamide adenine dinucleotide phosphate + Phosphate <-> 4-Phospho-L-aspartate + H+ + Nicotinamide adenine dinucleotide phosphate - reduced | cytosol | 1.2.1.11 | WP_013638763.1 | -
L-allo-threonine dehydrogenase | L-Allo-threonine + Nicotinamide adenine dinucleotide phosphate <-> L-2-Amino-3-oxobutanoate + H+ + Nicotinamide adenine dinucleotide phosphate - reduced | cytosol | 1.1.1.381 | - | -
Homoserine dehydrogenase (NADPH) | L-Homoserine + Nicotinamide adenine dinucleotide phosphate <-> L-Aspartate 4-semialdehyde + H+ + Nicotinamide adenine dinucleotide phosphate - reduced | cytosol | 1.1.1.3 | WP_013637722.1 | -
Dihydrodipicolinate synthase | L-Aspartate 4-semialdehyde + Pyruvate -> 2,3-Dihydrodipicolinate + H+ + 2 H2O | cytosol | - | WP_013637643.1 | -
Dihydrodipicolinate reductase (NADPH) | 2,3-Dihydrodipicolinate + H+ + Nicotinamide adenine dinucleotide phosphate - reduced -> Nicotinamide adenine dinucleotide phosphate + 2,3,4,5-Tetrahydrodipicolinate | cytosol | 1.3.1.26 | WP_013637645.1 | -
Tetrahydrodipicolinate succinylase | H2O + Succinyl-CoA + 2,3,4,5-Tetrahydrodipicolinate -> Coenzyme A + N-Succinyl-2-L-amino-6-oxoheptanedioate | cytosol | 2.3.1.117 | WP_013638187.1 | -
Succinyldiaminopimelate transaminase | 2-Oxoglutarate + N-Succinyl-LL-2,6-diaminoheptanedioate <-> L-Glutamate + N-Succinyl-2-L-amino-6-oxoheptanedioate | cytosol | 2.6.1.17 | WP_013638361.1 | -
Homoserine kinase | ATP + L-Homoserine -> ADP + H+ + O-Phospho-L-homoserine | cytosol | 2.7.1.39 | WP_013639109.1 | -
Threonine synthase | H2O + O-Phospho-L-homoserine -> Phosphate + L-Threonine | cytosol | 4.2.3.1 | WP_013637642.1 | -
Succinyl-diaminopimelate desuccinylase | H2O + N-Succinyl-LL-2,6-diaminoheptanedioate -> LL-2,6-Diaminoheptanedioate + Succinate | cytosol | 3.5.1.18 | WP_013637940.1 | -
Diaminopimelate epimerase | LL-2,6-Diaminoheptanedioate <-> Meso-2,6-Diaminoheptanedioate | cytosol | 5.1.1.7 | WP_013638051.1 | -
Diaminopimelate decarboxylase | Meso-2,6-Diaminoheptanedioate + H+ -> CO2 + L-Lysine | cytosol | 4.1.1.20 | WP_013637893.1 or WP_013638464.1 | -

Genes: WP_013638763.1, WP_013637847.1, WP_013637893.1, WP_013638464.1, WP_013638051.1, WP_013637645.1, WP_013637643.1, WP_013637722.1, WP_013639109.1, WP_013637940.1, WP_013638361.1, WP_013638187.1, WP_013637642.1

Subsystem: Threonine and Lysine Metabolism